A KEGG organism pathway
Organism: Dolichospermum heterosporum (Prokaryotes > Bacteria > Cyanobacteriota > Dolichospermum)
Projected from a reference pathway through KEGG orthologs, so not all of it need apply to this organism.
Only part of this genome's gene assignments is listed here.

Reactions
* Nitrogen => Ammonia. 16 ATP + Nitrogen + 8 Reduced ferredoxin + 8 H+ + 16 H2O <=> 16 Orthophosphate + 16 ADP + 8 Oxidized ferredoxin + 2 Ammonia + Hydrogen (R05185, EC 1.18.6.1). Catalysed by nitrogenase molybdenum-iron protein alpha chain: nifD (NG743_06750); nitrogenase molybdenum-iron protein beta chain: nifK (NG743_06870).
* Ammonia => L-Glutamine. ATP + L-Glutamate + Ammonia <=> ADP + Orthophosphate + L-Glutamine (R00253, EC 6.3.1.2). Catalysed by glutamine synthetase: glnA (NG743_06140).

Other genes on the map
* NG743_02550: ABC transporter substrate-binding protein [K15576]
* ntrB (NG743_02545): nitrate/nitrite transport system permease protein [K15577]
* ntrB (NG743_23350): nitrate/nitrite transport system permease protein [K15577]
* NG743_02535: nitrate ABC transporter ATP-binding protein [K15579]

The pathway described above: Nitrogen metabolism - Dolichospermum heterosporum
KEGG pathway dht00910
Class: Metabolism > Energy metabolism
